L-alanine degradation via transaminase pathway in Babjeviella inositovora NRRL Y-12698

Class: Amino-acid degradation. Proteins placed by automatic annotation (unreviewed entries).

Other members. Genes: BABINDRAFT_159620 (A0A1E3QZR2)
